Organism: Aeromicrobium ginsengisoli. Proteins placed by automatic annotation (unreviewed entries).

Other members. Genes: lspA (ESP70_002885, A0A5M4FID2)

Pathway: lipoprotein biosynthesis (signal peptide cleavage) (protein modification) in Aeromicrobium ginsengisoli.
